Glutamine biosynthesis in Chryseolinea soli KIS68-18

Genome GCF_003589925.1 (Bacteroidota); 6 of 6 orthologous groups present.

- GdhA, Glutamate dehydrogenase (COG0334; EC 1.4.1.2;EC 1.4.1.4): D4L85_RS06775 (WP_073141354.1, 424 aa), D4L85_RS09535 (WP_119754105.1, 366 aa)
- GlnA, Glutamine synthetase (COG0174; EC 6.3.1.2): D4L85_RS02330 (WP_119752806.1, 344 aa)
- GltB1, Glutamate synthase domain 1 (COG0067; EC 1.4.1.13): D4L85_RS09720 (WP_119754133.1, 1512 aa)
- GltB2, Glutamate synthase domain 2 (COG0069; EC 1.4.1.13): D4L85_RS06605 (WP_119753560.1, 526 aa), D4L85_RS09720 (WP_119754133.1, 1512 aa)
- GltB3, Glutamate synthase domain 3 (COG0070; EC 1.4.1.13): D4L85_RS09720 (WP_119754133.1, 1512 aa)
- GltD, NADPH-dependent glutamate synthase small chain (COG0493; EC 1.4.1.13): D4L85_RS09715 (WP_119754132.1, 490 aa)
